MapMan bin: Protein homeostasis > ubiquitin-proteasome system > ubiquitin-fold protein conjugation > ubiquitin conjugation (ubiquitylation) > ubiquitin-ligase E3 activities > RING-domain E3 ligase activities > RING-HC-class E3 ligase
Species: Avicennia marina
Database: MapMan bin assignment (PLAZA 5.0)
Identifier: 19.2.2.1.4.3.2
Parent bin: Protein homeostasis > ubiquitin-proteasome system > ubiquitin-fold protein conjugation > ubiquitin conjugation (ubiquitylation) > ubiquitin-ligase E3 activities > RING-domain E3 ligase activities

Genes assigned to this bin (54):
- MSTRG.10223
- MSTRG.10722
- MSTRG.10848
- MSTRG.11508
- MSTRG.12646
- MSTRG.12914
- MSTRG.13195
- MSTRG.13340
- MSTRG.14363
- MSTRG.14697
- MSTRG.15460
- MSTRG.15540
- MSTRG.15888
- MSTRG.15918
- MSTRG.16082
- MSTRG.17144
- MSTRG.17835
- MSTRG.19676
- MSTRG.20615
- MSTRG.20952
- MSTRG.21581
- MSTRG.22289
- MSTRG.22547
- MSTRG.23177
- MSTRG.23470
- MSTRG.23819
- MSTRG.23903
- MSTRG.24048
- MSTRG.2431
- MSTRG.24679
- MSTRG.25141
- MSTRG.26081
- MSTRG.26807
- MSTRG.27128
- MSTRG.28097
- MSTRG.2932
- MSTRG.3022
- MSTRG.3395
- MSTRG.4140
- MSTRG.4999
- MSTRG.539
- MSTRG.5579
- MSTRG.5671
- MSTRG.6487
- MSTRG.6838
- MSTRG.7097
- MSTRG.7302
- MSTRG.7331
- MSTRG.736
- MSTRG.7961
- MSTRG.7964
- MSTRG.8752
- MSTRG.97
- MSTRG.9887
